A KEGG organism pathway
Organism: Pseudodesulfovibrio methanolicus (Prokaryotes > Bacteria > Thermodesulfobacteriota > Pseudodesulfovibrio)
Projected from a reference pathway through KEGG orthologs, so not all of it need apply to this organism.
Only part of this genome's gene assignments is listed here.

Reaction sequence 1 (genes listed for only part of it):
1. L-Aspartate => 4-Phospho-L-aspartate. Reaction R00480.
2. 4-Phospho-L-aspartate => L-Aspartate 4-semialdehyde. Reaction R02291.
3. L-Aspartate 4-semialdehyde => (2S,4S)-4-Hydroxy-2,3,4,5-tetrahydrodipicolinate. L-Aspartate 4-semialdehyde + Pyruvate <=> (2S,4S)-4-Hydroxy-2,3,4,5-tetrahydrodipicolinate + H2O (R10147, EC 4.3.3.7). Catalysed by 4-hydroxy-tetrahydrodipicolinate synthase: dapA (V8V93_12485).
4. (2S,4S)-4-Hydroxy-2,3,4,5-tetrahydrodipicolinate => 2,3,4,5-Tetrahydrodipicolinate. 2,3,4,5-Tetrahydrodipicolinate + NAD+ + H2O <=> (2S,4S)-4-Hydroxy-2,3,4,5-tetrahydrodipicolinate + NADH + H+ (R04198, EC 1.17.1.8). Catalysed by 4-hydroxy-tetrahydrodipicolinate reductase: dapB (V8V93_10740). Alternatively: 2,3,4,5-Tetrahydrodipicolinate + NADP+ + H2O <=> (2S,4S)-4-Hydroxy-2,3,4,5-tetrahydrodipicolinate + NADPH + H+ (R04199, EC 1.17.1.8). Catalysed by 4-hydroxy-tetrahydrodipicolinate reductase: dapB.
5. 2,3,4,5-Tetrahydrodipicolinate <=> LL-2,6-Diaminoheptanedioate. Reaction R07613.
6. LL-2,6-Diaminoheptanedioate <=> meso-2,6-Diaminoheptanedioate (R02735, EC 5.1.1.7). Catalysed by diaminopimelate epimerase: dapF (V8V93_04565).
7. meso-2,6-Diaminoheptanedioate => L-Lysine. meso-2,6-Diaminoheptanedioate <=> L-Lysine + CO2 (R00451, EC 4.1.1.20). Catalysed by diaminopimelate decarboxylase: lysA (V8V93_12200).

Further reactions:
  UDP-N-acetylmuramoyl-L-alanyl-gamma-D-glutamyl-meso-2,6-diaminopimelate => UDP-N-acetylmuramoyl-L-alanyl-D-glutamyl-6-carboxy-L-lysyl-D-alanyl-D-alanine. ATP + UDP-N-acetylmuramoyl-L-alanyl-gamma-D-glutamyl-meso-2,6-diaminopimelate + D-Alanyl-D-alanine <=> ADP + Orthophosphate + UDP-N-acetylmuramoyl-L-alanyl-D-glutamyl-6-carboxy-L-lysyl-D-alanyl-D-alanine (R04617, EC 6.3.2.10). Catalysed by UDP-N-acetylmuramoyl-tripeptide--D-alanyl-D-alanine ligase: murF (V8V93_18780).

This pathway is Lysine biosynthesis - Pseudodesulfovibrio methanolicus.
KEGG pathway pmen00300
Class: Metabolism > Amino acid metabolism

Modules complete in this genome:
  Lysine biosynthesis, DAP aminotransferase pathway, aspartate => lysine (M00527)
